Acarbose and validamycin biosynthesis - Flavobacterium johnsoniae UW101
KEGG pathway fjo00525
Organism: Flavobacterium johnsoniae UW101 (Prokaryotes > Bacteria > Bacteroidota > Flavobacterium)
Projected from a reference pathway through KEGG orthologs, so not all of it need apply to this organism.
Class: Metabolism > Biosynthesis of other secondary metabolites

[Reactions]
- D-Glucose 1-phosphate => dTDP-glucose. dTTP + D-Glucose 1-phosphate <=> Diphosphate + dTDP-glucose (R02328, EC 2.7.7.24). Catalysed by glucose-1-phosphate thymidylyltransferase: Fjoh_0331, Fjoh_1064.
- dTDP-glucose => dTDP-4-oxo-6-deoxy-D-glucose. dTDP-glucose <=> dTDP-4-oxo-6-deoxy-D-glucose + H2O (R06513, EC 4.2.1.46). Catalysed by dTDP-glucose 4,6-dehydratase: Fjoh_0354, Fjoh_1037.
